# Carotenoid biosynthesis - Pantoea allii
KEGG pathway palt00906
Organism: Pantoea allii (Prokaryotes > Bacteria > Enterobacteria > Pantoea)
Derived from the reference map by orthology, which does not show that the pathway is active here.
Only part of this genome's gene assignments is listed here.
Class: Metabolism > Metabolism of terpenoids and polyketides

Zeaxanthin biosynthesis, lycopene => beta-carotene => zeaxanthin (module M01045, complete in this genome):
Step 1: Lycopene <=> gamma-Carotene (R05341, EC 5.5.1.19). Catalysed by lycopene beta-cyclase: crtY (ACRPH8_22665).
Step 2: gamma-Carotene <=> beta-Carotene (R03824, EC 5.5.1.19). Catalysed by lycopene beta-cyclase: crtY.
Step 3: beta-Carotene => beta-Cryptoxanthin. Reaction R07558.
Step 4: beta-Cryptoxanthin => Zeaxanthin. Reaction R07559.

Further reactions:
delta-Carotene <=> alpha-Carotene (R06962, EC 5.5.1.19). Catalysed by lycopene beta-cyclase: crtY.
all-trans-Neurosporene <=> beta-Zeacarotene (R04801, EC 5.5.1.19). Catalysed by lycopene beta-cyclase: crtY.
beta-Zeacarotene <=> 7,8-Dihydro-beta-carotene (R07856, EC 5.5.1.19). Catalysed by lycopene beta-cyclase: crtY.

Modules complete in this genome:
Zeaxanthin biosynthesis, lycopene => beta-carotene => zeaxanthin (M01045)
